EMBL GEMs Acidihalobacter prosperus DSM 5130: Alternate Carbon Metabolism
Organism: Acidihalobacter prosperus DSM 5130
52 reactions and 46 genes.
The model file names no subsystems; reactions are grouped by the subsystem or pathway that their identifiers have in BiGG, VMH, KEGG or MetaCyc, so a group may be only a fragment of its pathway.

reaction | equation | compartment | EC | gene rule | PMID
Arabinose-5-phosphate isomerase | D-Ribulose 5-phosphate <=> D-Arabinose 5-phosphate | cytosol | 5.3.1.13 | WP_065089584.1 | -
Acetate-CoA ligase (ADP-forming) | ATP + CoA + Propionate (n-C3:0) => ADP + Phosphate + Propanoyl-CoA | cytosol | 6.2.1.13 | - | -
Pyruvate synthase | 2-Oxobutanoate + CoA + Ferredoxin (oxidized form 4:2) <=> CO2 + H+ + Propanoyl-CoA + Ferredoxin (reduced form 4:2) | cytosol | - | - | -
Butyraldehyde:ferredoxin oxidoreductase | Butanal + H2O + Ferredoxin (oxidized form 4:2) <=> Butyrate (n-C4:0) + 3 H+ + Ferredoxin (reduced form 4:2) | cytosol | - | - | -
N-acetylmuramate 6-phosphate hydrolase | N-acetylmuramate 6-phosphate + H2O => N-Acetyl-D-glucosamine 6-phosphate + D-Lactate | cytosol | 4.2.1.126 | - | -
N-acetylmannosamine 6-phosphate epimerase | N-Acetyl-D-mannosamine 6-phosphate <=> N-Acetyl-D-glucosamine 6-phosphate | cytosol | 5.1.3.9 | - | -
Alcohol dehydrogenase (glycerol) | D-Glyceraldehyde + H+ + NADH <=> Glycerol + NAD+ | cytosol | 1.1.1.72 | WP_065089753.1 | -
Glycerol kinase | ATP + Glycerol => ADP + Glycerol 3-phosphate + H+ | cytosol | 2.7.1.30 | WP_038093001.1 | -
Glycerol-3-phosphate dehydrogenase (NADP) | Glycerol 3-phosphate + NADP+ <=> Dihydroxyacetone phosphate + H+ + NADPH | cytosol | 1.1.1.94 | WP_065089503.1 | -
Tagatose-bisphosphate aldolase | D-Tagatose 1,6-biphosphate <=> Dihydroxyacetone phosphate + Glyceraldehyde 3-phosphate | cytosol | 4.1.2.40 | - | -
Alcohol dehydrogenase (butanol) | NAD+ + Butanol <=> Butanal + H+ + NADH | cytosol | 1.1.1, 1.1.1.- | - | -
Aldehyde dehydrogenase (acetaldehyde, NAD) | Acetaldehyde + H2O + NAD+ => Acetate + 2 H+ + NADH | cytosol | 1.2.1.5 | WP_065089833.1 | -
N-acetyl-D-mannosamine kinase | N-Acetyl-D-mannosamine + ATP => N-Acetyl-D-mannosamine 6-phosphate + ADP + H+ | cytosol | 2.7.1.60 | WP_038089028.1 | -
L-fucose isomerase | D Arabinose <=> D-Ribulose | cytosol | 5.3.1.3 | WP_065089402.1 | -
L-arabinose isomerase | L-Arabinose <=> L-Ribulose | cytosol | 5.3.1.4 | - | -
L-ribulokinase (L-ribulose) | ATP + L-Ribulose => ADP + H+ + L-Ribulose 5-phosphate | cytosol | 2.7.1.16 | - | -
L-ribulose-phosphate 4-epimerase | L-Ribulose 5-phosphate <=> D-Xylulose 5-phosphate | cytosol | 5.1.3.4 | WP_065089372.1 | -
3,5-cyclic-nucleotide phosphodiesterase | H2O + Cyclic diguanosine monophosphate => H+ + 5-Phosphoguanylyl(3->5)guanosine | cytosol | - | WP_038088063.1 or WP_038090815.1 or WP_052064357.1 or WP_052064463.1 or WP_052064657.1 or WP_065089045.1 or WP_065089085.1 or WP_065089777.1 or WP_082954610.1 or WP_082954695.1 | -
Beta-fructofuranosidase | H2O + Sucrose 6-phosphate => D-Fructose + D-Glucose 6-phosphate | cytosol | 3.2.1.26 | - | -
Hexokinase (D-fructose:ATP) | ATP + D-Fructose => ADP + D-Fructose 6-phosphate + H+ | cytosol | 2.7.1.4 | WP_038093787.1 or WP_052064277.1 | -
Phosphoglucomutase | D-Glucose 1-phosphate <=> D-Glucose 6-phosphate | cytosol | 5.4.2.5 | WP_038090140.1 or WP_065089317.1 | -
Fructose-1-phosphate kinase | ATP + D-Fructose 1-phosphate => ADP + D-Fructose 1,6-bisphosphate + H+ | cytosol | 2.7.1.56 | WP_038087124.1 | -
Glycerol-2-phosphate phosphatase | Glycerol 2-phosphate + H2O => Glycerol + Phosphate | cytosol | 3.1.3.19 | WP_038088554.1 or WP_038093438.1 | -
Aldose-1-epimerase | Beta D-Galactose => D-Galactose | periplasm | 5.1.3.3 | WP_052064466.1 | -
Galactitol-1-phosphate dehydrogenase | Galactitol 1-phosphate + NAD+ <=> H+ + NADH + D-Tagatose 6-phosphate | cytosol | 1.1.1.251, 1.1.1. | - | -
Phosphofructokinase | ATP + D-Tagatose 6-phosphate => ADP + H+ + D-Tagatose 1,6-biphosphate | cytosol | 2.7.1.56 | WP_038087124.1 | -
Hydroxypyruvate reductase (NADH) | H+ + Hydroxypyruvate + NADH => (R)-Glycerate + NAD+ | cytosol | 1.1.1.81 | WP_038086363.1 or WP_038086552.1 or WP_065089221.1 | -
Hydroxypyruvate reductase (NADPH) | H+ + Hydroxypyruvate + NADPH => (R)-Glycerate + NADP+ | cytosol | 1.1.1.81 | WP_065089221.1 | -
Lactaldehyde dehydrogenase | H2O + L-Lactaldehyde + NAD+ => 2 H+ + L-Lactate + NADH | cytosol | 1.2.1.22 | WP_065089753.1 | -
Lacaldehyde reductase (S-propane-1,2-diol forming) | H+ + L-Lactaldehyde + NADH <=> (S)-Propane-1,2-diol + NAD+ | cytosol | 1.1.1.77 | - | -
2-methylcitrate dehydratase | 2-Methylcitrate => Cis-2-Methylaconitate + H2O | cytosol | 4.2.1.79 | - | -
2-methylisocitrate dehydratase | Cis-2-Methylaconitate + H2O <=> Methylisocitrate | cytosol | 4.2.1.99 | WP_038086370.1 | -
Phosphoglycolate phosphatase | 2-Phosphoglycolate + H2O => Glycolate + Phosphate | cytosol | 3.1.3.18 | WP_038086632.1 or WP_038093871.1 | -
Glycolate oxidase | Glycolate + Ubiquinone-8 => Glyoxylate + Ubiquinol-8 | cytosol | - | (WP_065089532.1 and WP_065089533.1) or (WP_038087893.1 and WP_065089532.1 and WP_065089533.1) | -
Glycolate oxidase | Glycolate + Menaquinone 8 => Glyoxylate + Menaquinol 8 | cytosol | - | (WP_065089532.1 and WP_065089533.1) or (WP_038087893.1 and WP_065089532.1 and WP_065089533.1) | -
Glycolate oxidase | 2-Demethylmenaquinone 8 + Glycolate => 2-Demethylmenaquinol 8 + Glyoxylate | cytosol | - | (WP_065089532.1 and WP_065089533.1) or (WP_038087893.1 and WP_065089532.1 and WP_065089533.1) | -
Phosphomannomutase | D-Mannose 1-phosphate <=> D-Mannose 6-phosphate | cytosol | 5.4.2.8 | WP_065089717.1 or WP_082954350.1 | -
Phosphopentomutase | Alpha-D-Ribose 1-phosphate <=> Alpha-D-Ribose 5-phosphate | cytosol | 5.4.2, 5.4.2.2, 5.4.2.7 | WP_065089150.1 or WP_065089317.1 | -
Ribokinase | ATP + D-Ribose => ADP + H+ + Alpha-D-Ribose 5-phosphate | cytosol | 2.7.1.15 | WP_038092785.1 | -
D Tagatose 1 phosphate kinase | ATP + D-Tagatose-1-phosphate => ADP + H+ + D-Tagatose 1,6-biphosphate | cytosol | - | WP_038087124.1 | -
UDPglucose 4-epimerase | UDPglucose <=> UDPgalactose | cytosol | 5.1.3.2 | WP_038089383.1 or WP_065089430.1 | -
Amylomaltase (maltotriose) | Maltose + Maltotriose => D-Glucose + Maltotetraose | cytosol | 2.4.1.25 | WP_065089201.1 | -
Amylomaltase (maltotetraose) | Maltose + Maltotetraose => D-Glucose + Maltopentaose | cytosol | 2.4.1.25 | WP_065089201.1 | -
Amylomaltase (maltopentaose) | Maltose + Maltopentaose => D-Glucose + Maltohexaose | cytosol | 2.4.1.25 | WP_065089201.1 | -
Amylomaltase (maltohexaose) | Maltose + Maltohexaose => D-Glucose + Maltoheptaose | cytosol | 2.4.1.25 | WP_065089201.1 | -
Maltooligosyltrehalose synthase (maltopentaose) | Maltopentaose => Maltotriosyltrehalose | cytosol | - | - | -
Maltooligosyltrehalose trehalohydrolase (maltotriosyltrehalose) | H2O + Maltotriosyltrehalose => Maltotriose + Trehalose | cytosol | - | - | -
Maltose trehalose isomerase | Trehalose <=> Maltose | cytosol | 5.4.99.16 | WP_052064504.1 | -
Gamma-glutamyl-gamma aminobutyric acid dehydrogenase | Gamma-glutamyl-gamma-butyraldehyde + H2O + NADP+ <=> Gamma-glutamyl-gamma aminobutyric acid + 2 H+ + NADPH | cytosol | 1.2.1.- | - | -
Gamma-glutamyl-gamma-aminobutyric acid hydrolase | Gamma-glutamyl-gamma aminobutyric acid + H2O => 4-Aminobutanoate + L-Glutamate | cytosol | 3.5.1.94 | WP_038091371.1 | -
Gamma glutamyl putrescine synthase | ATP + L-Glutamate + Putrescine => ADP + Gamma-glutamyl-putrescine + H+ + Phosphate | cytosol | 6.3.1.11 | WP_038091367.1 | -
Gamma glutamyl putrescine oxidase | Gamma-glutamyl-putrescine + H2O + O2 => Gamma-glutamyl-gamma-butyraldehyde + Hydrogen peroxide + Ammonium | cytosol | - | WP_038091363.1 | -